Protoporphyrin-IX biosynthesis in Tursiops truncatus

Class: Porphyrin-containing compound metabolism. Proteins placed by automatic annotation (unreviewed entries).

Sub-pathway: 5-aminolevulinate from glycine
Step 1 of 1: 5-aminolevulinate synthase (EC 2.3.1.37). Genes: ALAS1 (A0A2U3V073), ALAS2 (A0A2U4C141)
  succinyl-CoA + glycine + H(+) = 5-aminolevulinate + CO2 + CoA [RHEA:12921]

Sub-pathway: coproporphyrinogen-III from 5-aminolevulinate
Step 1 of 4: porphobilinogen synthase (EC 4.2.1.24). Genes: ALAD (A0A2U4C9E9)
  2 5-aminolevulinate = porphobilinogen + 2 H2O + H(+) [RHEA:24064]
Step 2 of 4: hydroxymethylbilane synthase (EC 2.5.1.61). Genes: HMBS (A0A6J3RT66)
  4 porphobilinogen + H2O = hydroxymethylbilane + 4 NH4(+) [RHEA:13185]
Step 3 of 4: uroporphyrinogen-III synthase (EC 4.2.1.75). Genes: UROS (A0A6J3Q6J1)
  hydroxymethylbilane = uroporphyrinogen III + H2O [RHEA:18965]
Step 4 of 4: uroporphyrinogen decarboxylase (EC 4.1.1.37). Genes: UROD (A0A6J3S916)
  uroporphyrinogen III + 4 H(+) = coproporphyrinogen III + 4 CO2 [RHEA:19865]
  uroporphyrinogen I + 4 H(+) = coproporphyrinogen I + 4 CO2 [RHEA:31239]

Sub-pathway: protoporphyrinogen-IX from coproporphyrinogen-III (O2 route)
Step 1 of 1: coproporphyrinogen oxidase (EC 1.3.3.3). Genes: CPOX (A0A2U4ABH0)
  coproporphyrinogen III + O2 + 2 H(+) = protoporphyrinogen IX + 2 CO2 + 2 H2O [RHEA:18257]

Sub-pathway: protoporphyrin-IX from protoporphyrinogen-IX
Step 1 of 1: protoporphyrinogen oxidase (EC 1.3.3.4). Genes: PPOX (A0A6J3RBM7)
  protoporphyrinogen IX + 3 O2 = protoporphyrin IX + 3 H2O2 [RHEA:25576]

Not placed at a step:
Other members. Genes: UROS (A0A6J3Q7D4)
